A KEGG organism pathway
Organism: Leopardus geoffroyi (Geoffroy's cat) (Eukaryotes > Animals > Mammals > Carnivora)
Projected from a reference pathway through KEGG orthologs, so not all of it need apply to this organism.

Reactions:
- Thiamin monophosphate => Thiamine. Thiamin monophosphate + H2O <=> Thiamine + Orthophosphate (R02135, EC 3.1.3.1). Catalysed by alkaline phosphatase: ALPL (123597338), ALPI (123599630).
- Thiamine => Thiamin diphosphate. ATP + Thiamine <=> AMP + Thiamin diphosphate (R00619, EC 2.7.6.2). Catalysed by thiamine pyrophosphokinase: TPK1 (123607050).
- Thiamin diphosphate => Thiamin monophosphate. Thiamin diphosphate + H2O <=> Thiamin monophosphate + Orthophosphate (R00615, EC 3.6.1.15). Catalysed by nucleoside-triphosphatase: NTPCR (123576462), 123608607.
- Thiamin triphosphate => Thiamin diphosphate. Thiamin triphosphate + H2O <=> Thiamin diphosphate + Orthophosphate (R00618, EC 3.6.1.28). Catalysed by thiamine-triphosphatase: THTPA (123583417).
- Thiamin diphosphate => Thiamin triphosphate. Thiamin diphosphate + ADP <=> Thiamin triphosphate + AMP (R11319, EC 2.7.4.3). Catalysed by adenylate kinase: AK7 (123583755), AK8 (123592415), AK1 (123593190), AK2 (123597556), AK4 (123598016), AK5 (123598099), 123605190.
- [Enzyme]-cysteine + L-Cysteine => [Enzyme]-S-sulfanylcysteine. [Enzyme]-cysteine + L-Cysteine <=> [Enzyme]-S-sulfanylcysteine + L-Alanine (R07460, EC 2.8.1.7). Catalysed by cysteine desulfurase: NFS1 (123580278).

This pathway is Thiamine metabolism - Leopardus geoffroyi (Geoffroy's cat).
KEGG pathway lgf00730
Class: Metabolism > Metabolism of cofactors and vitamins
